EMBL GEMs Sphingomonas taxi ATCC 55669: Valine, leucine, and isoleucine metabolism
Organism: Sphingomonas taxi ATCC 55669
20 reactions and 18 genes.
The model file names no subsystems; reactions are grouped by the subsystem or pathway that their identifiers have in BiGG, VMH, KEGG or MetaCyc, so a group may be only a fragment of its pathway.

reaction | equation | compartment | EC | gene rule | PMID
3HBCOAHL: 3-hydroxyisobutyryl-CoA hydrolase | H2O + (S)-3-Hydroxyisobutyryl-CoA => CoA + H+ + 3-Hydroxy-2-methylpropanoate | cytosol | 3.1.2.4 | WP_038663105.1 | -
HIBDkt: 3-hydroxyisobutyrate dehydrogenase | NAD+ + 3-Hydroxy-2-methylpropanoate => H+ + NADH + (S)-Methylmalonate semialdehyde | cytosol | 1.1.1.35 | WP_038663834.1 | -
ACLS: Acetolactate synthase | H+ + 2 Pyruvate => (S)-2-Acetolactate + CO2 | cytosol | 2.2.1.6 | WP_038661884.1 and WP_038666951.1 | -
KARA1: Ketol-acid reductoisomerase (2,3-dihydroxy-3-methylbutanoate) | (R)-2,3-Dihydroxy-3-methylbutanoate + NADP+ <=> (S)-2-Acetolactate + H+ + NADPH | cytosol | 1.1.1.86 | WP_038661888.1 | -
ACOADH2: Acyl CoA dehydrogenase  isobutyryl CoA | O2 + 2 Isobutyryl-CoA => 2 H2O + 2 2-Methylprop-2-enoyl-CoA | cytosol | 1.3.99.2 | WP_038662932.1 | -
DHAD1: Dihydroxy-acid dehydratase (2,3-dihydroxy-3-methylbutanoate) | (R)-2,3-Dihydroxy-3-methylbutanoate => 3-Methyl-2-oxobutanoate + H2O | cytosol | 4.2.1.9 | WP_038659242.1 or WP_038661550.1 or WP_038664984.1 | -
IPPS: 2-isopropylmalate synthase | 3-Methyl-2-oxobutanoate + Acetyl-CoA + H2O => 3-Carboxy-3-hydroxy-4-methylpentanoate + CoA + H+ | cytosol | 2.3.3.13 | WP_038661897.1 | -
IPPMIb: 2-isopropylmalate hydratase | 2-Isopropylmaleate + H2O <=> 3-Carboxy-3-hydroxy-4-methylpentanoate | cytosol | 4.2.1.33 | WP_038662796.1 or (WP_038662792.1 and WP_038662796.1) | -
VALDHr: Valine dehydrogenase | H2O + NAD+ + L-Valine <=> 3-Methyl-2-oxobutanoate + H+ + NADH + Ammonium | cytosol | 1.4.1.23, 1.4.1.9 | WP_038659774.1 | -
VALTA: Valine transaminase | 2-Oxoglutarate + L-Valine <=> 3-Methyl-2-oxobutanoate + L-Glutamate | cytosol | 2.6.1.6 | WP_038658854.1 | -
ILETA: Isoleucine transaminase | 2-Oxoglutarate + L-Isoleucine <=> (S)-3-Methyl-2-oxopentanoate + L-Glutamate | cytosol | 2.6.1.42 | WP_038658854.1 | -
LEUTA: Leucine transaminase | 2-Oxoglutarate + L-Leucine <=> 4-Methyl-2-oxopentanoate + L-Glutamate | cytosol | 2.6.1.67 | WP_038658854.1 | -
LLEUDr: L leucine dehydrogenase | H2O + L-Leucine + NAD+ <=> 4-Methyl-2-oxopentanoate + H+ + NADH + Ammonium | cytosol | 1.4.1.9 | WP_038659774.1 | -
IPMD: 3-isopropylmalate dehydrogenase | 3-Carboxy-2-hydroxy-4-methylpentanoate + NAD+ => 3-Carboxy-4-methyl-2-oxopentanoate + H+ + NADH | cytosol | 1.1.1.85 | WP_038662535.1 | -
OMCDC: 2-Oxo-4-methyl-3-carboxypentanoate decarboxylation | 3-Carboxy-4-methyl-2-oxopentanoate + H+ => 4-Methyl-2-oxopentanoate + CO2 | cytosol | 1.1.1.85 | WP_038662535.1 (can also be spontaneous) | -
IPPMIa: 3-isopropylmalate dehydratase | 3-Carboxy-2-hydroxy-4-methylpentanoate <=> 2-Isopropylmaleate + H2O | cytosol | 4.2.1.33 | WP_038662796.1 or (WP_038662792.1 and WP_038662796.1) | -
THRD_L: L-threonine deaminase | L-Threonine => 2-Oxobutanoate + Ammonium | cytosol | 4.3.1.19 | WP_038659680.1 or WP_038663156.1 or WP_081974594.1 | -
ACHBS: 2-aceto-2-hydroxybutanoate synthase | 2-Oxobutanoate + H+ + Pyruvate => (S)-2-Aceto-2-hydroxybutanoate + CO2 | cytosol | 2.2.1.6 | WP_038661884.1 and WP_038666951.1 | -
KARA2: Ketol-acid reductoisomerase (2-Acetolactate) | (S)-2-Aceto-2-hydroxybutanoate + H+ + NADPH <=> (R)-2,3-Dihydroxy-3-methylpentanoate + NADP+ | cytosol | 1.1.1.86 | WP_038661888.1 | -
DHAD2: Dihydroxy-acid dehydratase (2,3-dihydroxy-3-methylpentanoate) | (R)-2,3-Dihydroxy-3-methylpentanoate => (S)-3-Methyl-2-oxopentanoate + H2O | cytosol | 4.2.1.9 | WP_038659242.1 or WP_038661550.1 or WP_038664984.1 | -

Genes: WP_038663105.1, WP_038661884.1, WP_038666951.1, WP_038662932.1, WP_038659242.1, WP_038661550.1, WP_038664984.1, WP_038663834.1, WP_038658854.1, WP_038662535.1, WP_038662796.1, WP_038662792.1, WP_038661897.1, WP_038661888.1, WP_038659774.1, WP_038659680.1, WP_038663156.1, WP_081974594.1